Heme A biosynthesis in Aequorivita antarctica

Class: Porphyrin-containing compound metabolism. Proteins placed by automatic annotation (unreviewed entries).

Sub-pathway: heme A from heme O
Step 1 of 1: heme a synthase (EC 1.17.99.9). Genes: ctaA (ESU54_11650, A0A5C6YXY9)
  Fe(II)-heme o + 2 A + H2O = Fe(II)-heme a + 2 AH2 [RHEA:63388]
